RNA degradation - Molothrus ater (brown-headed cowbird)
KEGG pathway mate03018
Organism: Molothrus ater (brown-headed cowbird) (Eukaryotes > Animals > Birds > Passeriformes)
Projected from a reference pathway through KEGG orthologs, so not all of it need apply to this organism.
Only part of this genome's gene assignments is listed here.
Class: Genetic Information Processing > Folding, sorting and degradation

[Interactions and regulation (reference wiring, genes placed by orthology)]
PABPC4/PABPC1 activates CNOT7/CNOT8.

[Genes]
PFKL (118690075): 6-phosphofructokinase 1 [K00850; EC 2.7.1.11]
PFKM (118697331): 6-phosphofructokinase 1 [K00850; EC 2.7.1.11]
PFKP (118701810): 6-phosphofructokinase 1 [K00850; EC 2.7.1.11]
PNPT1 (118685357): polyribonucleotide nucleotidyltransferase [K00962; EC 2.7.7.8]
PNLDC1 (118685681): poly(A)-specific ribonuclease [K01148; EC 3.1.13.4]
PARN (118692341): poly(A)-specific ribonuclease [K01148; EC 3.1.13.4]
EXOSC9 (118686654): exosome complex component RRP45 [K03678]
EXOSC2 (118693561): exosome complex component RRP4 [K03679]
HSPA9 (118691991): molecular chaperone DnaK [K04043]
HSPD1 (118688614): chaperonin GroEL [K04077; EC 5.6.1.7]
EXOSC1 (118688599): exosome complex component CSL4 [K07573]
CNOT7 (118686182): CCR4-NOT transcription complex subunit 7/8 [K12581]
CNOT8 (118692289): CCR4-NOT transcription complex subunit 7/8 [K12581]
DIS3 (118692493): exosome complex exonuclease DIS3/RRP44 [K12585; EC 3.1.13.-]
EXOSC8 (118684655): exosome complex component RRP43 [K12586]
EXOSC6 (118691405): exosome complex component MTR3 [K12587]
EXOSC10 (118695007): exosome complex exonuclease RRP6 [K12591; EC 3.1.13.-]
MPHOSPH6 (118691293): M-phase phosphoprotein 6, animal type [K12593]
MTREX (118699091): ATP-dependent RNA helicase DOB1 [K12598; EC 5.6.2.6]
SKIC3 (118699127): superkiller protein 3 [K12600]
SKIC8 (118690553): WD repeat-containing protein 61 [K12602]
CNOT1 (118691124): CCR4-NOT transcription complex subunit 1 [K12604]
CNOT2 (118698020): CCR4-NOT transcription complex subunit 2 [K12605]
DCP1B (118697580): mRNA-decapping enzyme 1B [K12611; EC 3.-.-.-]
DDX6 (118695704): ATP-dependent RNA helicase DDX6/DHH1 [K12614; EC 5.6.2.7]
PATL1 (118687447): DNA topoisomerase 2-associated protein PAT1 [K12617]
XRN1 (118689964): 5'-3' exoribonuclease 1 [K12618; EC 3.1.13.-]
XRN2 (118685238): 5'-3' exoribonuclease 2 [K12619; EC 3.1.13.-]
LSM3 (118691643): U6 snRNA-associated Sm-like protein LSm3 [K12622]
LSM4 (118697032): U6 snRNA-associated Sm-like protein LSm4 [K12623]
LSM5 (118699731): U6 snRNA-associated Sm-like protein LSm5 [K12624]
LSM6 (118686768): U6 snRNA-associated Sm-like protein LSm6 [K12625]
LSM7 (118696870): U6 snRNA-associated Sm-like protein LSm7 [K12626]
LSM8 (118698255): U6 snRNA-associated Sm-like protein LSm8 [K12627]
PABPC4 (118695446): polyadenylate-binding protein [K13126]
PABPC1 (118699680): polyadenylate-binding protein [K13126]
